Galdieria sulphuraria 002 (Gsu002_1_1)

Carbohydrate-active enzymes of this genome, by CAZy family (JGI protein ids).
Taxonomy ID: 130081
Lineage: cellular organisms; Eukaryota; Rhodophyta; Bangiophyceae; Galdieriales; Galdieriaceae; Galdieria
PMID: 31149898
Glycoside Hydrolases (GH) in 41 proteins; GlycosylTransferases (GT) in 106 proteins; Carbohydrate Esterases (CE) in 1 proteins; Auxiliary Activitys (AA) in 9 proteins; Carbohydrate-Binding Modules (CBM) in 8 proteins

GH2 (1): 5477
GH13 (6): 2910; 4838; 4535; 2028; 167; 3192
GH14 (3): 4873; 935; 1241
GH15 (3): 4148; 240; 4149
GH27 (1): 3039
GH30 (2): 3785; 4564
GH31 (6): 3744; 1328; 951; 598; 144; 1164
GH35 (5): 512; 2422; 2554; 3497; 5141
GH35+GH35 (1): 842
GH36 (2): 2140; 5068
GH37 (1): 4871
GH38 (4): 1639; 1154; 1785; 1079
GH47 (1): 3306
GH63 (1): 5502
GH77 (1): 2463
GH85 (1): 3648
GHnc (1): 3637
GT1 (2): 4743; 1557
GT2 (5): 764; 5451; 2054; 521; 5847
GT4 (9): 1646; 4683; 3346; 5562; 3145; 1498; 1330; 518; 791
GT5 (1): 102
GT7 (3): 1173; 371; 1117
GT8 (4): 4234; 2648; 3927; 216
GT8+GT64 (1): 5831
GT11 (1): 1529
GT13 (1): 4368
GT14 (4): 5833; 2032; 652; 3975
GT14+GT35 (1): 2727
GT19 (2): 2189; 2176
GT20 (3): 888; 4356; 4766
GT22 (4): 1294; 2907; 55; 5844
GT24 (1): 4325
GT28 (3): 991; 1599; 5183
GT30 (1): 5446
GT31 (4): 5315; 5320; 2019; 2085
GT32 (3): 1303; 5453; 4230
GT33 (1): 831
GT35 (3): 3930; 2726; 3929
GT39 (3): 629; 4581; 4582
GT41 (2): 106; 4920
GT45 (1): 695
GT49 (1): 829
GT57 (4): 1704; 663; 4887; 4888
GT58 (1): 2791
GT59 (1): 4915
GT64 (1): 725
GT66 (1): 4684
GT69 (5): 358; 2581; 2899; 751; 1567
GT77 (2): 2237; 298
GT83 (2): 5002; 5003
GT139 (2): 1858; 4681
GTnc (20): 1166; 5197; 1168; 523; 368; 2105; 2951; 220; 4175; 572; 2625; 2942; 3237; 5341; 4215; 994; 2944; 2919; 4076; 5671
CE11 (1): 565
AA2 (5): 5044; 2267; 4450; 3151; 2233
AA3 (1): 5130
AA6 (3): 4595; 3268; 1966
CBM20 (2): 3136; 1943
CBM20+GT20 (1): 4532
CBM34+GH13 (1): 5262
CBM48 (4): 5815; 1597; 4254; 891